One subsystem of EMBL GEMs Pedobacter suwonensis DSM 18130, a genome-scale metabolic model of Pedobacter suwonensis DSM 18130: 3 reactions and 2 genes.
The model file names no subsystems; reactions are grouped by the subsystem or pathway that their identifiers have in BiGG, VMH, KEGG or MetaCyc, so a group may be only a fragment of its pathway.

1. HPA permease
   H+ [periplasm] + 3 Hydroxyphenylacetic acid [periplasm] => H+ [cytosol] + 3 Hydroxyphenylacetic acid [cytosol]
   Genes: WP_090980486.1

2. HPA monooxygenase, EC 1.14.14.9
   H+ + NADH + O2 + 3 Hydroxyphenylacetic acid => H2O + NAD+ + 3-4-Dihydroxyphenylacetate  (cytosol)

3. Phenylacetic acid transport via outer membrane porin
   Phenylacetic acid [extracellular space] <=> Phenylacetic acid [periplasm]
   Genes: WP_090983727.1

Genes: WP_090980486.1, WP_090983727.1

Subsystem: Aromatic Acid Breakdown